Nonribosomal peptide structures - Geodermatophilus obscurus
KEGG pathway gob01054
Organism: Geodermatophilus obscurus (Prokaryotes > Bacteria > Actinomycetota > Geodermatophilus)
Projected from a reference pathway through KEGG orthologs, so not all of it need apply to this organism.
Class: Metabolism > Metabolism of terpenoids and polyketides

Genes
* Gobs_2649: aspartate racemase [K01779; EC 5.1.1.13]
